Organism: Methylobacterium oryzae CBMB20. Proteins placed by automatic annotation (unreviewed entries).

Sub-pathway: D-glycero-alpha-D-manno-heptose 7-phosphate and D-glycero-beta-D-manno-heptose 7-phosphate from sedoheptulose 7-phosphate
Step 1 of 1: D-sedoheptulose-7-phosphate isomerase (EC 5.3.1.28). Genes: gmhA (MOC_1452, A0A089NP86)
  2 D-sedoheptulose 7-phosphate = D-glycero-alpha-D-manno-heptose 7-phosphate + D-glycero-beta-D-manno-heptose 7-phosphate [RHEA:27489]

Pathway: D-glycero-D-manno-heptose 7-phosphate biosynthesis (carbohydrate biosynthesis) in Methylobacterium oryzae CBMB20.
